Lipopolysaccharide biosynthesis in Geoalkalibacter subterraneus

Class: Bacterial outer membrane biogenesis. Proteins placed by automatic annotation (unreviewed entries).

Member: 3-deoxy-8-phosphooctulonate synthase (EC 2.5.1.55). Genes: kdsA (GSUB_11095, A0A0B5FFU4)
  D-arabinose 5-phosphate + phosphoenolpyruvate + H2O = 3-deoxy-alpha-D-manno-2-octulosonate-8-phosphate + phosphate [RHEA:14053]
